Tetrahydrofolate interconversion in Mus caroli

Class: One-carbon metabolism. Proteins placed by automatic annotation (unreviewed entries).

Member: glycine hydroxymethyltransferase (EC 2.1.2.1). Genes: Shmt2 (A0A6P5Q9M3), Shmt1 (A0A6P5QHE9)
  (6R)-5,10-methylene-5,6,7,8-tetrahydrofolate + glycine + H2O = (6S)-5,6,7,8-tetrahydrofolate + L-serine [RHEA:15481]
Member: methylenetetrahydrofolate reductase (NADPH) (EC 1.5.1.53); methylenetetrahydrofolate reductase [NAD(P)H] (EC 1.5.1.20). Genes: Mthfr (A0A6P5PPM6)
  (6S)-5-methyl-5,6,7,8-tetrahydrofolate + NADP(+) = (6R)-5,10-methylene-5,6,7,8-tetrahydrofolate + NADPH + H(+) [RHEA:19817]
Member: formate--tetrahydrofolate ligase (EC 6.3.4.3). Genes: Mthfd1l (A0A6P5QG45)
  (6S)-5,6,7,8-tetrahydrofolate + formate + ATP = (6R)-10-formyltetrahydrofolate + ADP + phosphate [RHEA:20221]
Member: methylenetetrahydrofolate dehydrogenase (NADP(+)) (EC 1.5.1.5); methenyltetrahydrofolate cyclohydrolase (EC 3.5.4.9); formate--tetrahydrofolate ligase (EC 6.3.4.3). Genes: Mthfd1 (A0A6P5QYJ9)
  (6R)-5,10-methylene-5,6,7,8-tetrahydrofolate + NADP(+) = (6R)-5,10-methenyltetrahydrofolate + NADPH [RHEA:22812]
  (6R)-5,10-methenyltetrahydrofolate + H2O = (6R)-10-formyltetrahydrofolate + H(+) [RHEA:23700]
  (6S)-5,6,7,8-tetrahydrofolate + formate + ATP = (6R)-10-formyltetrahydrofolate + ADP + phosphate [RHEA:20221]
